Organism: Sinobacterium caligoides. Proteins placed by automatic annotation (unreviewed entries).

Sub-pathway: CoA from (R)-pantothenate
Step 3 of 5: phosphopantothenoylcysteine decarboxylase (EC 4.1.1.36); phosphopantothenate--cysteine ligase (CTP) (EC 6.3.2.5). Genes: coaBC (EDC56_3342, A0A3N2DH45)
  N-[(R)-4-phosphopantothenoyl]-L-cysteine + H(+) = (R)-4'-phosphopantetheine + CO2 [RHEA:16793]
  (R)-4'-phosphopantothenate + L-cysteine + CTP = N-[(R)-4-phosphopantothenoyl]-L-cysteine + CMP + diphosphate + H(+) [RHEA:19397]
Step 4 of 5: pantetheine-phosphate adenylyltransferase (EC 2.7.7.3). Genes: coaD (EDC56_3187, A0A3N2DGN3)
  (R)-4'-phosphopantetheine + ATP + H(+) = 3'-dephospho-CoA + diphosphate [RHEA:19801]
Step 5 of 5: dephospho-CoA kinase (EC 2.7.1.24). Genes: coaE (EDC56_3912, A0A3N2D4R9)
  3'-dephospho-CoA + ATP = ADP + CoA + H(+) [RHEA:18245]

Pathway: coenzyme A biosynthesis (cofactor biosynthesis) in Sinobacterium caligoides.
